Organism: Coffea canephora
Source: MapMan bin assignment (PLAZA 5.0)

Genes assigned to this bin (4):
Cc04_g03810, Cc07_g10510, Cc10_g02030, Cc10_g02040

MapMan bin: Solute transport > primary active transport > V-type ATPase complex > membrane V0 subcomplex > subunit c
Identifier: 24.1.1.1.2
Parent bin: Solute transport > primary active transport > V-type ATPase complex > membrane V0 subcomplex
